Porphyrin metabolism - Halorientalis sp. IM1011
KEGG pathway hali00860
Organism: Halorientalis sp. IM1011 (Prokaryotes > Archaea > Methanobacteriota > Halorientalis)
Derived from the reference map by orthology, which does not show that the pathway is active here.
Class: Metabolism > Metabolism of cofactors and vitamins

[Heme biosynthesis, archaea, siroheme => heme (module M00847, complete in this genome)]
Step 1: Siroheme => 12,18-Didecarboxysiroheme. Siroheme <=> 12,18-Didecarboxysiroheme + 2 CO2 (R12000, EC 4.1.1.111). Catalysed by siroheme decarboxylase: BV210_12195, BV210_13490.
Step 2: 12,18-Didecarboxysiroheme <=> Fe-coproporphyrin III (R12001). Catalysed by Fe-coproporphyrin III synthase: BV210_02165.
Step 3: Fe-coproporphyrin III => Heme. Fe-coproporphyrin III + 2 S-Adenosyl-L-methionine <=> Heme + 2 CO2 + 2 5'-Deoxyadenosine + 2 L-Methionine (R12002, EC 1.3.98.6). Catalysed by AdoMet-dependent heme synthase: BV210_15400. Alternatively: Fe-coproporphyrin III + 2 Hydrogen peroxide <=> Heme + 2 CO2 + 4 H2O (R11522, EC 1.3.98.5). Catalysed by hydrogen peroxide-dependent heme synthase: BV210_11030.

[Cobalamin biosynthesis, anaerobic, uroporphyrinogen III => sirohydrochlorin => cobyrinate a,c-diamide (module M00924, partly present)]
Step 1: Uroporphyrinogen III => Precorrin 2. 2 S-Adenosyl-L-methionine + Uroporphyrinogen III <=> 2 S-Adenosyl-L-homocysteine + Precorrin 2 (R03194, EC 2.1.1.107). Catalysed by uroporphyrin-III C-methyltransferase: BV210_09025.
Step 2: Precorrin 2 => Sirohydrochlorin. Precorrin 2 + NAD+ <=> Sirohydrochlorin + NADH + H+ (R03947, EC 1.3.1.76). Catalysed by precorrin-2 dehydrogenase: BV210_13485.
Step 3: Sirohydrochlorin => Cobalt-sirohydrochlorin. Sirohydrochlorin + Cobalt ion <=> Cobalt-sirohydrochlorin + 2 H+ (R05807, EC 4.99.1.3). Catalysed by sirohydrochlorin cobaltochelatase: BV210_02880, BV210_15250.
Step 4: Cobalt-sirohydrochlorin => Cobalt-factor III. Cobalt-sirohydrochlorin + S-Adenosyl-L-methionine <=> Cobalt-factor III + S-Adenosyl-L-homocysteine (R05808, EC 2.1.1.151). Catalysed by precorrin-2/cobalt-factor-2 C20-methyltransferase: BV210_15285.
Step 5: Cobalt-factor III => Cobalt-precorrin 4. S-Adenosyl-L-methionine + Cobalt-factor III + Reduced acceptor <=> S-Adenosyl-L-homocysteine + Cobalt-precorrin 4 + Acceptor (R11580, EC 2.1.1.272). Catalysed by precorrin-3B C17-methyltransferase / cobalt-factor III methyltransferase: BV210_15265, BV210_15270.
Step 6: Cobalt-precorrin 4 => Cobalt-precorrin 5A. Cobalt-precorrin 4 + S-Adenosyl-L-methionine <=> Cobalt-precorrin 5A + S-Adenosyl-L-homocysteine (R05810, EC 2.1.1.271). Catalysed by precorrin-4/cobalt-precorrin-4 C11-methyltransferase: BV210_15280.
Step 7: Cobalt-precorrin 5A => Cobalt-precorrin 5B. Cobalt-precorrin 5A + H2O <=> Cobalt-precorrin 5B + Acetaldehyde (R07772, EC 3.7.1.12). Catalysed by cobalt-precorrin 5A hydrolase: BV210_15275.
Step 8: Cobalt-precorrin 5B => Cobalt-precorrin 6. Reaction R07773. No gene is listed for this step.
Step 9: Cobalt-precorrin 6 => Cobalt-dihydro-precorrin 6. Reaction R05812. No gene is listed for this step.
Step 10: Cobalt-dihydro-precorrin 6 => Cobalt-precorrin 7. Cobalt-dihydro-precorrin 6 + S-Adenosyl-L-methionine <=> Cobalt-precorrin 7 + S-Adenosyl-L-homocysteine + CO2 (R07774, EC 2.1.1.196). Catalysed by cobalt-precorrin-6B (C15)-methyltransferase: BV210_15290.
Step 11: Cobalt-precorrin 7 => Cobalt-precorrin 8. Cobalt-precorrin 7 + S-Adenosyl-L-methionine <=> Cobalt-precorrin 8 + S-Adenosyl-L-homocysteine (R07775, EC 2.1.1.289). Catalysed by cobalt-precorrin-7 (C5)-methyltransferase: BV210_15200.
Step 12: Cobalt-precorrin 8 <=> Cobyrinate (R05814, EC 5.4.99.60). Catalysed by precorrin-8X/cobalt-precorrin-8 methylmutase: BV210_15205.
Step 13: Cobyrinate => Cob(II)yrinate a,c diamide. Cobyrinate + 2 L-Glutamine + 2 ATP + 2 H2O <=> Cob(II)yrinate a,c diamide + 2 L-Glutamate + 2 ADP + 2 Orthophosphate (R05815, EC 6.3.5.11). Catalysed by cobyrinic acid a,c-diamide synthase: BV210_16455.

[Siroheme biosynthesis, glutamyl-tRNA => siroheme (module M00846, partly present)]
Step 1: L-Glutamyl-tRNA(Glu) => (S)-4-Amino-5-oxopentanoate. L-Glutamyl-tRNA(Glu) + NADPH + H+ <=> (S)-4-Amino-5-oxopentanoate + tRNA(Glu) + NADP+ (R04109, EC 1.2.1.70). Catalysed by glutamyl-tRNA reductase: BV210_13480.
Step 2: (S)-4-Amino-5-oxopentanoate => 5-Aminolevulinate. 5-Aminolevulinate <=> (S)-4-Amino-5-oxopentanoate (R02272, EC 5.4.3.8). Catalysed by glutamate-1-semialdehyde 2,1-aminomutase: BV210_07265.
Step 3: 5-Aminolevulinate => Porphobilinogen. 2 5-Aminolevulinate <=> Porphobilinogen + 2 H2O (R00036, EC 4.2.1.24). Catalysed by porphobilinogen synthase: BV210_07325.
Step 4: Porphobilinogen => Hydroxymethylbilane. 4 Porphobilinogen + H2O <=> Hydroxymethylbilane + 4 Ammonia (R00084, EC 2.5.1.61). Catalysed by hydroxymethylbilane synthase: BV210_09030.
Step 5: Hydroxymethylbilane => Uroporphyrinogen III. Hydroxymethylbilane <=> Uroporphyrinogen III + H2O (R03165, EC 4.2.1.75). Catalysed by uroporphyrinogen-III synthase: BV210_09020.
Step 6: Uroporphyrinogen III => Precorrin 2. Reaction R03194 (BV210_09025), as in step 1 of module M00924.
Step 7: Precorrin 2 => Sirohydrochlorin. Reaction R03947 (BV210_13485), as in step 2 of module M00924.
Step 8: Sirohydrochlorin => Siroheme. Reaction R02864. No gene is listed for this step.

[Cobalamin biosynthesis, aerobic, uroporphyrinogen III => precorrin 2 => cobyrinate a,c-diamide (module M00925, partly present)]
Step 1: Uroporphyrinogen III => Precorrin 2. Reaction R03194 (BV210_09025), as in step 1 of module M00924.
Step 2: Precorrin 2 => Precorrin 3A. S-Adenosyl-L-methionine + Precorrin 2 <=> S-Adenosyl-L-homocysteine + Precorrin 3A + H+ (R03948, EC 2.1.1.130). Catalysed by precorrin-2/cobalt-factor-2 C20-methyltransferase: BV210_15285.
Step 3: Precorrin 3A => Precorrin 3B. Reaction R05217. No gene is listed for this step.
Step 4: Precorrin 3B => Precorrin 4. S-Adenosyl-L-methionine + Precorrin 3B <=> S-Adenosyl-L-homocysteine + Precorrin 4 (R05180, EC 2.1.1.131). Catalysed by precorrin-3B C17-methyltransferase / cobalt-factor III methyltransferase: BV210_15265, BV210_15270.
Step 5: Precorrin 4 => Precorrin 5. S-Adenosyl-L-methionine + Precorrin 4 <=> S-Adenosyl-L-homocysteine + Precorrin 5 (R05181, EC 2.1.1.133). Catalysed by precorrin-4/cobalt-precorrin-4 C11-methyltransferase: BV210_15280.
Step 6: Precorrin 5 => Precorrin 6X. Reaction R05219. No gene is listed for this step.
Step 7: Precorrin 6X => Precorrin 6Y. Reaction R05150. No gene is listed for this step.
Step 8: Precorrin 6Y => Precorrin 8X. Reaction R05149. No gene is listed for this step.
Step 9: Precorrin 8X <=> Hydrogenobyrinate (R05177, EC 5.4.99.61). Catalysed by precorrin-8X/cobalt-precorrin-8 methylmutase: BV210_15205.
Step 10: Hydrogenobyrinate => Hydrogenobyrinate a,c diamide. Hydrogenobyrinate + 2 L-Glutamine + 2 ATP + 2 H2O <=> Hydrogenobyrinate a,c diamide + 2 Orthophosphate + 2 L-Glutamate + 2 ADP (R05224, EC 6.3.5.9). Catalysed by cobyrinic acid a,c-diamide synthase: BV210_16455.
Step 11: Hydrogenobyrinate a,c diamide => Cob(II)yrinate a,c diamide. Hydrogenobyrinate a,c diamide + Cobalt ion + ATP + H2O <=> Cob(II)yrinate a,c diamide + Orthophosphate + ADP + H+ (R05227, EC 6.6.1.2). Catalysed by cobaltochelatase CobN: BV210_15210.

[Cobalamin biosynthesis, cobyrinate a,c-diamide => cobalamin (module M00122, partly present)]
Step 1: Cob(II)yrinate a,c diamide => Adenosyl cobyrinate a,c diamide. 2 ATP + 2 Cob(II)yrinate a,c diamide + [Reduced NADPH---hemoprotein reductase] <=> 2 Triphosphate + 2 Adenosyl cobyrinate a,c diamide + [Oxidized NADPH---hemoprotein reductase] (R12184, EC 2.5.1.17). Catalysed by cob(I)alamin adenosyltransferase: BV210_14140; cob(I)alamin adenosyltransferase: BV210_04735.
Step 2: Adenosyl cobyrinate a,c diamide => Adenosyl cobyrinate hexaamide. Adenosyl cobyrinate a,c diamide + 4 L-Glutamine + 4 ATP + 4 H2O <=> Adenosyl cobyrinate hexaamide + 4 L-Glutamate + 4 Orthophosphate + 4 ADP (R05225, EC 6.3.5.10). Catalysed by adenosylcobyric acid synthase: BV210_04740.
Step 3: Adenosyl cobyrinate hexaamide => Adenosyl cobinamide. ATP + Adenosyl cobyrinate hexaamide + (R)-1-Aminopropan-2-ol <=> ADP + Orthophosphate + Adenosyl cobinamide (R07302, EC 6.3.1.10). Catalysed by adenosylcobinamide-phosphate synthase: BV210_04710.
Step 4: Adenosyl cobinamide => Adenosyl cobinamide phosphate. Reaction R05221 or R06558. No gene is listed for this step.
  Alternative to steps 3-4: Adenosyl cobyrinate hexaamide => Adenosyl cobinamide phosphate. Adenosyl cobyrinate hexaamide + D-1-Aminopropan-2-ol O-phosphate + ATP <=> Adenosyl cobinamide phosphate + ADP + Orthophosphate (R06529, EC 6.3.1.10). Catalysed by adenosylcobinamide-phosphate synthase: BV210_04710.
Step 5: Adenosyl cobinamide phosphate => Adenosine-GDP-cobinamide. Adenosyl cobinamide phosphate + GTP <=> Adenosine-GDP-cobinamide + Diphosphate (R05222, EC 2.7.7.62). Catalysed by adenosylcobinamide-phosphate guanylyltransferase: BV210_04720.
Step 6: New starting compound: Dimethylbenzimidazole => N1-(5-Phospho-alpha-D-ribosyl)-5,6-dimethylbenzimidazole. Reaction R04148. No gene is listed for this step.
Step 7: N1-(5-Phospho-alpha-D-ribosyl)-5,6-dimethylbenzimidazole => alpha-Ribazole. Reaction R04594. No gene is listed for this step.
Step 8: Adenosine-GDP-cobinamide + alpha-Ribazole => Cobamide coenzyme. Cobamide coenzyme + GMP <=> Adenosine-GDP-cobinamide + alpha-Ribazole (R05223, EC 2.7.8.26). Catalysed by adenosylcobinamide-GDP ribazoletransferase: BV210_04715.

[Further reactions]
  L-Glutamate => L-Glutamyl-tRNA(Glu). tRNA(Glu) + L-Glutamate + ATP <=> L-Glutamyl-tRNA(Glu) + Diphosphate + AMP (R05578, EC 6.1.1.17). Catalysed by glutamyl-tRNA synthetase: BV210_01215.
  Cob(I)yrinate a,c diamide => Adenosyl cobyrinate a,c diamide. Cob(I)yrinate a,c diamide + ATP <=> Adenosyl cobyrinate a,c diamide + Triphosphate (R05220, EC 2.5.1.17). Catalysed by cob(I)alamin adenosyltransferase: BV210_14140; cob(I)alamin adenosyltransferase: BV210_04735.
  Protoporphyrin => Magnesium protoporphyrin. ATP + Protoporphyrin + Magnesium cation + H2O <=> ADP + Orthophosphate + Magnesium protoporphyrin + 2 H+ (R03877, EC 6.6.1.1). Catalysed by magnesium chelatase subunit D: BV210_15215.
  Fe2+ => Fe3+. Oxygen + 4 Fe2+ + 4 H+ <=> 4 Fe3+ + 2 H2O (R00078, EC 1.16.3.1). Catalysed by bacterioferritin: BV210_03330.
  Heme => Heme O. Heme + H2O + trans,trans-Farnesyl diphosphate <=> Heme O + Diphosphate (R07411, EC 2.5.1.141). Catalysed by heme o synthase: BV210_00930.
  Heme O => Heme A. Heme O + H2O + 2 Acceptor <=> Heme A + 2 Reduced acceptor (R07412, EC 1.17.99.9). Catalysed by heme a synthase: BV210_13945.
  Adenosyl cobinamide => Adenosyl cobyrinate hexaamide. Adenosyl cobyrinate hexaamide + (R)-1-Aminopropan-2-ol <=> Adenosyl cobinamide + H2O (R05226, EC 3.5.1.90). Catalysed by adenosylcobinamide hydrolase: BV210_04730.
  Cob(I)alamin => Cobamide coenzyme. ATP + Cob(I)alamin <=> Triphosphate + Cobamide coenzyme (R01492, EC 2.5.1.17). Catalysed by cob(I)alamin adenosyltransferase: BV210_14140; cob(I)alamin adenosyltransferase: BV210_04735.
  L-Threonine O-3-phosphate => D-1-Aminopropan-2-ol O-phosphate. L-Threonine O-3-phosphate <=> D-1-Aminopropan-2-ol O-phosphate + CO2 (R06530, EC 4.1.1.81). Catalysed by threonine-phosphate decarboxylase: BV210_04725.
  Cobinamide => Adenosyl cobinamide. ATP + Cobinamide <=> Triphosphate + Adenosyl cobinamide (R07268, EC 2.5.1.17). Catalysed by cob(I)alamin adenosyltransferase: BV210_14140; cob(I)alamin adenosyltransferase: BV210_04735.

[Modules complete in this genome]
  Heme biosynthesis, archaea, siroheme => heme (M00847)
